Organism: Winogradskyella arenosi. Proteins placed by automatic annotation (unreviewed entries).

Sub-pathway: D-glyceraldehyde 3-phosphate and acetaldehyde from 2-deoxy-alpha-D-ribose 1-phosphate
Step 2 of 2: deoxyribose-phosphate aldolase (EC 4.1.2.4). Genes: deoC (DFQ08_104265, A0A368ZI88)
  2-deoxy-D-ribose 5-phosphate = D-glyceraldehyde 3-phosphate + acetaldehyde [RHEA:12821]

Pathway: 2-deoxy-D-ribose 1-phosphate degradation (carbohydrate degradation) in Winogradskyella arenosi.
